One subsystem of Gut microbiome atlas model msp_1662, a genome-scale metabolic model of unclassified Lachnospiraceae (metagenomic species pangenome msp_1662): 8 reactions.
The model file names no subsystems; reactions are grouped by the subsystem or pathway that their identifiers have in BiGG, VMH, KEGG or MetaCyc, so a group may be only a fragment of its pathway.

1. UDP-N-acetylmuramoyl-L-alanyl-D-glutamyl-L-lysine:alanyl-D-alanine, EC 6.3.2.10
   ATP + Ala-Ala + UDP-N-acetylmuramoyl-L-alanyl-D-glutamyl-L-lysine -> ADP + Phosphate + H+ + UDP-N-acetylmuramoyl-L-alanyl-D-glutamyl-L-lysyl-D-alanyl-D-alanine  (cytosol)

2. UDP-N-acetylmuramoyl-L-alanyl-D-glutamyl-L-lysine:alanyl-D-alanine, EC 6.3.2.10
   ATP + Ala-Ala + UDP-N-acetylmuramoyl-L-alanyl-gamma-D-glutamyl-L-lysine -> ADP + Phosphate + H+ + UDPMurAc(oyl-L-Ala-D-gamma-Glu-L-Lys-D-Ala-D-Ala)  (cytosol)

3. UDPMurAc(oyl-L-Ala-D-gamma-Glu-L-Lys-D-Ala-D-Ala):undecaprenyl-, EC 2.7.8.13
   Undecaprenylphosphate + UDPMurAc(oyl-L-Ala-D-gamma-Glu-L-Lys-D-Ala-D-Ala) <-> UMP + MurAc(oyl-L-Ala-D-gamma-Glu-L-Lys-D-Ala-D-Ala)-diphospho- undecaprenol  (cytosol)

4. UDPMurAc(oyl-L-Ala-D-gamma-Glu-L-Lys-D-Ala-D-Ala):undecaprenyl-, EC 2.7.8.13
   Undecaprenylphosphate + UDP-N-acetylmuramoyl-L-alanyl-D-glutamyl-6-carboxy-L-lysyl-D-alanyl- D-alanine <-> UMP + Undecaprenyl-diphospho-N-acetylmuramoyl-L-alanyl-D-glutamyl-meso-2-6-diaminopimeloyl-D-alanyl-D-alanine  (cytosol)

5. UDP-N-acetylglucosamine-N-acetylmuramyl-(pentapeptide)pyrophosphoryl-undecaprenol N-acetylglucosamine transferase, EC 2.4.1.227
   UDP-N-acetylglucosamine + Undecaprenyl-diphospho-N-acetylmuramoyl-L-alanyl-D-glutamyl-meso-2-6-diaminopimeloyl-D-alanyl-D-alanine <-> UDP + Undecaprenyl-diphospho-N-acetylmuramoyl--N-acetylglucosamine-L-ala-D-glu-meso-2-6-diaminopimeloyl-D-ala-D-ala  (cytosol)

6. UDP-N-acetylglucosamine-N-acetylmuramyl-(pentapeptide)pyrophosphoryl-undecaprenol N-acetylglucosamine transferase, EC 2.4.1.227
   UDP-N-acetylglucosamine + MurAc(oyl-L-Ala-D-gamma-Glu-L-Lys-D-Ala-D-Ala)-diphospho- undecaprenol <-> UDP + Undecaprenyl-diphospho-N-acetylmuramoyl-(N-acetylglucosamine)-L-alanyl-gamma-D-glutamyl-L-lysyl-D-alanyl-D-alanine  (cytosol)

7. Undecaprenyl-diphospho-N-acetylmuramoyl-(N-acetylglucosamine)-, EC 6.3.1.2
   ATP + NH3 + Undecaprenyl-diphospho-N-acetylmuramoyl-(N-acetylglucosamine)-L-alanyl-gamma-D-glutamyl-L-lysyl-D-alanyl-D-alanine -> ADP + Phosphate + H+ + Undecaprenyl-diphospho-N-acetylmuramoyl-(N-acetylglucosamine)-L-alanyl-D-isoglutaminyl-L-lysyl-D-alanyl-D-alanine  (cytosol)

8. Undecaprenyl-diphosphate phosphohydrolase, EC 3.6.1.27
   H2O + Bactoprenyl diphosphate -> Phosphate + H+ + Undecaprenylphosphate  (cytosol)

Subsystem: Peptidoglycan biosynthesis